MapMan bin: Protein homeostasis > proteolysis > metallopeptidase activities > M16 families > peptidase (PQQL-like)
Species: Lotus japonicus
Database: MapMan bin assignment (PLAZA 5.0)
Identifier: 19.4.5.4.1
Parent bin: Protein homeostasis > proteolysis > metallopeptidase activities > M16 families

Genes assigned to this bin (1):
- Lj4g0008017
